# Steroid biosynthesis - Etheostoma cragini (Arkansas darter)
KEGG pathway ecra00100
Organism: Etheostoma cragini (Arkansas darter) (Eukaryotes > Animals > Fishes > other Teleostei)
The steps and any description are KEGG's general ones. This genome's genes are matched to them by orthology.
Class: Metabolism > Lipid metabolism

[Cholesterol biosynthesis, FPP => cholesterol (module M00101, complete in this genome)]
Step 1: trans,trans-Farnesyl diphosphate => Presqualene diphosphate. 2 trans,trans-Farnesyl diphosphate <=> Diphosphate + Presqualene diphosphate (R00702, EC 2.5.1.21). Catalysed by farnesyl-diphosphate farnesyltransferase: fdft1 (117961241).
Step 2: Presqualene diphosphate => Squalene. Presqualene diphosphate + NADPH + H+ <=> Diphosphate + Squalene + NADP+ (R02872, EC 2.5.1.21). Catalysed by farnesyl-diphosphate farnesyltransferase: fdft1.
Step 3: Squalene => (S)-2,3-Epoxysqualene. Squalene + Oxygen + [Reduced NADPH---hemoprotein reductase] <=> (S)-2,3-Epoxysqualene + [Oxidized NADPH---hemoprotein reductase] + H2O (R02874, EC 1.14.14.17). Catalysed by squalene monooxygenase: sqlea (117946150).
Step 4: (S)-2,3-Epoxysqualene <=> Lanosterol (R03199, EC 5.4.99.7). Catalysed by lanosterol synthase: lss (117952976).
Step 5: Lanosterol => 4,4-Dimethyl-5alpha-cholesta-8,14,24-trien-3beta-ol. Lanosterol + 3 [Reduced NADPH---hemoprotein reductase] + 3 Oxygen <=> 4,4-Dimethyl-5alpha-cholesta-8,14,24-trien-3beta-ol + Formate + 3 [Oxidized NADPH---hemoprotein reductase] + 4 H2O (R05640, EC 1.14.14.154). Catalysed by sterol 14alpha-demethylase: cyp51a1 (117957116).
Step 6: 4,4-Dimethyl-5alpha-cholesta-8,14,24-trien-3beta-ol => 14-Demethyllanosterol. 14-Demethyllanosterol + NADP+ <=> 4,4-Dimethyl-5alpha-cholesta-8,14,24-trien-3beta-ol + NADPH + H+ (R05639, EC 1.3.1.70). Catalysed by Delta14-sterol reductase: tm7sf2 (117955074); Delta14-sterol reductase (lamin-B receptor): lbr (117961645).
Step 7: 14-Demethyllanosterol => 4alpha-Methylzymosterol-4-carboxylate. 14-Demethyllanosterol + 6 Ferrocytochrome b5 + 3 Oxygen + 6 H+ <=> 4alpha-Methylzymosterol-4-carboxylate + 6 Ferricytochrome b5 + 4 H2O (R07509, EC 1.14.18.9). Catalysed by methylsterol monooxygenase: msmo1 (117960645).
Step 8: 4alpha-Methylzymosterol-4-carboxylate => 3-Keto-4-methylzymosterol. 4alpha-Methylzymosterol-4-carboxylate + NADP+ <=> 3-Keto-4-methylzymosterol + NADPH + H+ + CO2 (R07494, EC 1.1.1.170). Catalysed by sterol-4alpha-carboxylate 3-dehydrogenase (decarboxylating): nsdhl (117951569).
Step 9: 3-Keto-4-methylzymosterol => 4alpha-Methylzymosterol. 3-Keto-4-methylzymosterol + NADPH + H+ <=> 4alpha-Methylzymosterol + NADP+ (R07495, EC 1.1.1.270). Catalysed by 17beta-estradiol 17-dehydrogenase / 3beta-hydroxysteroid 3-dehydrogenase: hsd17b7 (117950534), 117954002.
Step 10: 4alpha-Methylzymosterol => 4alpha-Carboxy-5alpha-cholesta-8,24-dien-3beta-ol. 4alpha-Methylzymosterol + 6 Ferrocytochrome b5 + 3 Oxygen + 6 H+ <=> 4alpha-Carboxy-5alpha-cholesta-8,24-dien-3beta-ol + 6 Ferricytochrome b5 + 4 H2O (R12403, EC 1.14.18.9). Catalysed by methylsterol monooxygenase: msmo1.
Step 11: 4alpha-Carboxy-5alpha-cholesta-8,24-dien-3beta-ol => Zymosterone. 4alpha-Carboxy-5alpha-cholesta-8,24-dien-3beta-ol + NADP+ <=> Zymosterone + NADPH + H+ + CO2 (R12404, EC 1.1.1.170). Catalysed by sterol-4alpha-carboxylate 3-dehydrogenase (decarboxylating): nsdhl.
Step 12: Zymosterone => Zymosterol. Zymosterone + NADPH + H+ <=> Zymosterol + NADP+ (R12405, EC 1.1.1.270). Catalysed by 17beta-estradiol 17-dehydrogenase / 3beta-hydroxysteroid 3-dehydrogenase: hsd17b7, 117954002.
Step 13: Zymosterol <=> 5alpha-Cholest-8-en-3beta-ol. Zymosterol + NADPH + H+ <=> 5alpha-Cholest-8-en-3beta-ol + NADP+ (R07498, EC 1.3.1.72). Catalysed by Delta24-sterol reductase: dhcr24 (117950157).
Step 14: 5alpha-Cholest-8-en-3beta-ol => Lathosterol. Lathosterol <=> 5alpha-Cholest-8-en-3beta-ol (R03353, EC 5.3.3.5). Catalysed by cholestenol Delta-isomerase: ebp (117947655).
Step 15: Lathosterol => 7-Dehydrocholesterol. Lathosterol + 2 Ferrocytochrome b5 + Oxygen + 2 H+ <=> 7-Dehydrocholesterol + 2 Ferricytochrome b5 + 2 H2O (R07215, EC 1.14.19.20). Catalysed by Delta7-sterol 5-desaturase: 117948451, 117955360.
Step 16: 7-Dehydrocholesterol => Cholesterol. Cholesterol + NAD+ <=> 7-Dehydrocholesterol + NADH + H+ (R01451, EC 1.3.1.21). Catalysed by 7-dehydrocholesterol reductase: dhcr7 (117946960). Alternatively: Cholesterol + NADP+ <=> 7-Dehydrocholesterol + NADPH + H+ (R01456, EC 1.3.1.21). Catalysed by 7-dehydrocholesterol reductase: dhcr7.

[Cholecalciferol biosynthesis (module M00103, complete in this genome)]
Step 1: 7-Dehydrocholesterol => Vitamin D3. 7-Dehydrocholesterol + hn <=> Vitamin D3 (R03311). Non-enzymatic.
Step 2: Vitamin D3 => Calcidiol. Calcidiol + [Oxidized NADPH---hemoprotein reductase] + H2O <=> Vitamin D3 + [Reduced NADPH---hemoprotein reductase] + Oxygen (R03611, EC 1.14.14.24). Catalysed by vitamin D 25-hydroxylase: cyp2r1 (117951119).
Step 3: Calcidiol => Calcitriol. Calcidiol + 2 Reduced adrenal ferredoxin + 2 H+ + Oxygen <=> Calcitriol + Oxidized adrenal ferredoxin + H2O (R03610, EC 1.14.15.18). Catalysed by calcidiol 1-monooxygenase (25-hydroxyvitamin D3 1alpha-hydroxylase): cyp27b1 (117942881).

[Further reactions]
- Obtusifoliol => 4alpha-Methyl-5alpha-ergosta-8,14,24(28)-trien-3beta-ol. Obtusifoliol + 3 [Reduced NADPH---hemoprotein reductase] + 3 Oxygen <=> 4alpha-Methyl-5alpha-ergosta-8,14,24(28)-trien-3beta-ol + Formate + 3 [Oxidized NADPH---hemoprotein reductase] + 4 H2O (R05731, EC 1.14.14.154). Catalysed by sterol 14alpha-demethylase: cyp51a1.
- 4alpha-Methyl-5alpha-ergosta-8,14,24(28)-trien-3beta-ol => 4alpha-Methylfecosterol. 4alpha-Methyl-5alpha-ergosta-8,14,24(28)-trien-3beta-ol + NADPH + H+ <=> 4alpha-Methylfecosterol + NADP+ (R07483, EC 1.3.1.70). Catalysed by Delta14-sterol reductase: tm7sf2.
- 4alpha-Methylfecosterol <=> 24-Methylenelophenol (R07484, EC 5.3.3.5). Catalysed by cholestenol Delta-isomerase: ebp.
- Delta7-Avenasterol => 5-Dehydroavenasterol. Delta7-Avenasterol + 2 Ferrocytochrome b5 + Oxygen + 2 H+ <=> 5-Dehydroavenasterol + 2 Ferricytochrome b5 + 2 H2O (R07486, EC 1.14.19.20). Catalysed by Delta7-sterol 5-desaturase: 117948451, 117955360.
- 5-Dehydroavenasterol <=> Isofucosterol (R07487, EC 1.3.1.21). Catalysed by 7-dehydrocholesterol reductase: dhcr7.
- Isofucosterol => beta-Sitosterol. Isofucosterol + NADPH + H+ <=> beta-Sitosterol + NADP+ (R07488, EC 1.3.1.-). Catalysed by Delta24-sterol reductase: dhcr24.
- Episterol => 5-Dehydroepisterol. Episterol + 2 Ferrocytochrome b5 + Oxygen + 2 H+ <=> 5-Dehydroepisterol + 2 Ferricytochrome b5 + 2 H2O (R07491, EC 1.14.19.20). Catalysed by Delta7-sterol 5-desaturase: 117948451, 117955360.
- 5-Dehydroepisterol <=> 24-Methylenecholesterol (R07492, EC 1.3.1.21). Catalysed by 7-dehydrocholesterol reductase: dhcr7.
- 24-Methylenecholesterol => Campesterol. 24-Methylenecholesterol + NADPH + H+ <=> Campesterol + NADP+ (R07493, EC 1.3.1.-). Catalysed by Delta24-sterol reductase: dhcr24.
- Episterol => 5,7,24(28)-Ergostatrienol. Episterol + 2 Ferrocytochrome b5 + Oxygen + 2 H+ <=> 5,7,24(28)-Ergostatrienol + 2 Ferricytochrome b5 + 2 H2O (R07505). Catalysed by Delta7-sterol 5-desaturase: 117948451, 117955360.
- 24-Methylenecholesterol => 24-epi-Campesterol. 24-Methylenecholesterol + NADPH + H+ <=> 24-epi-Campesterol + NADP+ (R11096, EC 1.3.1.-). Catalysed by Delta24-sterol reductase: dhcr24.
- Lanosterol <=> 24,25-Dihydrolanosterol. Lanosterol + NADPH + H+ <=> 24,25-Dihydrolanosterol + NADP+ (R03689, EC 1.3.1.72). Catalysed by Delta24-sterol reductase: dhcr24.
- Lanosterol => 4,4-Dimethyl-5alpha-cholesta-8,14,24-trien-3beta-ol. Lanosterol + 6 Reduced ferredoxin + 6 H+ + 3 Oxygen <=> 4,4-Dimethyl-5alpha-cholesta-8,14,24-trien-3beta-ol + Formate + 6 Oxidized ferredoxin + 4 H2O (R12323, EC 1.14.15.36). Catalysed by sterol 14alpha-demethylase: cyp51a1.
- 14-Demethyllanosterol <=> 4,4-Dimethyl-5alpha-cholesta-8-en-3beta-ol. 14-Demethyllanosterol + NADPH + H+ <=> 4,4-Dimethyl-5alpha-cholesta-8-en-3beta-ol + NADP+ (R07499, EC 1.3.1.72). Catalysed by Delta24-sterol reductase: dhcr24.
- Zymosterol <=> 5alpha-Cholesta-7,24-dien-3beta-ol (R04804, EC 5.3.3.5). Catalysed by cholestenol Delta-isomerase: ebp.
- 7-Dehydrodesmosterol <=> 7-Dehydrocholesterol. 7-Dehydrodesmosterol + NADPH + H+ <=> 7-Dehydrocholesterol + NADP+ (R07507, EC 1.3.1.72). Catalysed by Delta24-sterol reductase: dhcr24.
- Lathosterol <=> 5alpha-Cholesta-7,24-dien-3beta-ol. Lathosterol + NADP+ <=> 5alpha-Cholesta-7,24-dien-3beta-ol + NADPH + H+ (R05703, EC 1.3.1.72). Catalysed by Delta24-sterol reductase: dhcr24.
- Cholesterol <=> Desmosterol. Cholesterol + NADP+ <=> Desmosterol + H+ + NADPH (R01457, EC 1.3.1.72). Catalysed by Delta24-sterol reductase: dhcr24.
- Cholesterol <=> Cholesterol ester. Acyl-CoA + Cholesterol <=> CoA + Cholesterol ester (R01461, EC 2.3.1.26). Catalysed by sterol O-acyltransferase: soat2 (117942651), soat1 (117950136).
- Cholesterol ester => Cholesterol. Cholesterol ester + H2O <=> Cholesterol + Fatty acid (R01462, EC 3.1.1.13). Catalysed by bile salt-stimulated lipase: 117944850, 117959531, 117959532.
- Calcidiol => Secalciferol. Calcidiol + 2 Reduced adrenal ferredoxin + 2 H+ + Oxygen <=> Secalciferol + 2 Oxidized adrenal ferredoxin + H2O (R09516, EC 1.14.15.16). Catalysed by vitamin D3 24-hydroxylase: cyp24a1 (117943678).
- Calcitriol => Calcitetrol. Calcitriol + 2 Reduced adrenal ferredoxin + 2 H+ + Oxygen <=> Calcitetrol + 2 Oxidized adrenal ferredoxin + H2O (R09515, EC 1.14.15.16). Catalysed by vitamin D3 24-hydroxylase: cyp24a1.

[Modules complete in this genome]
- Cholecalciferol biosynthesis (M00103)
- Cholesterol biosynthesis, FPP => cholesterol (M00101)
